Amino Acid Metabolism in Mariniblastus fucicola FC18
Subsystem of EMBL GEMs Mariniblastus fucicola FC18, a genome-scale metabolic model of Mariniblastus fucicola FC18. It holds 4 reactions and 3 genes.
The model file names no subsystems; reactions are grouped by the subsystem or pathway that their identifiers have in BiGG, VMH, KEGG or MetaCyc, so a group may be only a fragment of its pathway.

reaction | equation | compartment | EC | gene rule | PMID
LL-diaminopimelate aminotransferase | LL-2,6-Diaminoheptanedioate + 2-Oxoglutarate => L-Glutamate + H+ + H2O + 2,3,4,5-Tetrahydrodipicolinate | cytosol | 2.6.1.83 | WP_075081652.1 | -
Ornithine transacetylase | N2-Acetyl-L-ornithine + L-Glutamate <=> N-Acetyl-L-glutamate + Ornithine | cytosol | 2.3.1.35 | WP_075086195.1 | -
PUTA3 | L-Glutamate 5-semialdehyde + H2O + NAD+ => L-Glutamate + 2 H+ + NADH | cytosol | 1.2.1.88 | WP_075085206.1 | -
Phosphoserine:homoserine phosphotransferase | L-Homoserine + O-Phospho-L-serine => O-Phospho-L-homoserine + L-Serine | cytosol | - | - | -